Organism: Arabidopsis lyrata
Source: AlyrataCyc enzyme list, placed on PMN pathways by enzyme name (computationally predicted pathway/genome database)

Reaction steps:
1. (2S)-naringenin + 2-oxoglutarate + dioxygen => apigenin + succinate + CO2 + H2O + H+ (EC 1.14.11.22)
   no enzyme is linked to this step in the database
2. (2S)-naringenin + dioxygen + NADPH => apigenin + NADP+ + 2 H2O (EC 1.14.13)
   no enzyme is linked to this step in the database
3. apigenin + a reduced [NADPH-hemoprotein reductase] + dioxygen => luteolin + an oxidized [NADPH-hemoprotein reductase] + H2O (EC 1.14.14.82)
   no enzyme is linked to this step in the database
   follows step 1
4. (2S)-naringenin + dioxygen + NADPH => (2S)-eriodictyol + NADP+ + H2O (EC 1.14.14.82)
   enzyme: flavonoid 3'-monooxygenase, encoded by AL5G44460, AL4G46100, AL1G11290, AL6G18330
5. (2S)-eriodictyol + 2-oxoglutarate + dioxygen => luteolin + succinate + CO2 + H2O (EC 1.14.11.22)
   no enzyme is linked to this step in the database
6. H+ + (2S)-eriodictyol + NADPH + dioxygen => luteolin + NADP+ + 2 H2O (EC 1.14.13)
   no enzyme is linked to this step in the database
   follows step 4

Genes (4): AL5G44460, AL4G46100, AL1G11290, AL6G18330

Pathway name: luteolin biosynthesis

Identifier: PWY-5060
Pathway class: Flavone Biosynthesis
Linked pathways: (2S)-naringenin -> flavonoid biosynthesis
Evidence in the reference record: experimental
References: PMID 10652133, 3738520, 11130659, 11516175, 16137727, 2221917, 12782296, 11773526

Summary (from the reference record of this pathway):
General background: Flavones such as apigenin and luteolin represent one of the most abundant and important subclasses of the 9000 flavonoids described so far [PMID 10652133]. Flavones belong to the most widespread compounds in plants and have been found in all major land-plant lineages. The biosynthesis of flavones has been studied intensively because of their contribution to unique physiological and developmental processes in plants. Luteolin has a defined role as a signalling molecule involved in the induction and expression of nodulation genes [PMID 3738520]. Flavones in general have been demonstrated to be significantly involved in the evolvement of the preferred attractant for bee pollinators, i.e. blue flower colours which are restricted to the higher developed angiosperm plant families [PMID 11130659]. In addition, flavones possess antioxidative activity [PMID 11516175] frequently employed in the prevention of cancer and coronary heart disease [PMID 16137727]. About the pathway: The oxidation of flavanones to flavones is catalyzed by flavone synthases introducing a double bound between the C atoms 2 and 3 of the C-ring. Interestingly, the biosynthesis of flavone is carried out by two completely different flavone synthases, i.e. flavone synthase I (EC 1.14.11.22) and flavone synthase II. While flavone synthase II (FNS II), a membrane bound cytochrome P450 dependent monooxygenase is found in many plant families the soluble dioxygenase flavone synthase I (FNS I) has only been isolated from members of the Apiacea family to date [PMID 2221917]. FNS I belongs to the family of 2-oxoglutarate-dependent dioxygenases which are involved in many different metabolic processes of plants, bacteria, fungi and animals [PMID 11516175]. Among the five 2-oxoglutarate-dependent enzymes involved in flavonoid biosynthesis (compare flavonol biosynthesis) FNS I is considered highly pathway specific because of its distinct substrate specificity [PMID 12782296]. The flavone synthases I and II catalyze the 2,3-desaturation of the flavanone in one step, i.e. the formation of apigenin from naringnin and luteollin from eriodictyol, respectively (this pathway). Although it had been suggested that FSN I may catalyze a sequential C3 hydroxylation and dehydration a vicinal desaturation without the release of a free intermediate was experimentally verified [PMID 12782296]. The formation of the dihydroxylated B-ring compound luteolin requires an additional hydroxylation step carried out by the cytochrome P450 dependent monooxygenase flavonoid 3'(β)-hydroxylase [PMID 11773526]. The two possible routes leading to luteolin (via eridictyol or apigenin) are displayed in this pathway.
